Organism: Paenibacillus beijingensis. Proteins placed by automatic annotation (unreviewed entries).

Member: glycerol-3-phosphate dehydrogenase [NAD(P)(+)] (EC 1.1.1.94); glycerol-3-phosphate dehydrogenase (NAD(+)) (EC 1.1.1.8). Genes: gpsA (VN24_24820, A0A0D5NPK9)
  sn-glycerol 3-phosphate + NAD(+) = dihydroxyacetone phosphate + NADH + H(+) [RHEA:11092]
  sn-glycerol 3-phosphate + NADP(+) = dihydroxyacetone phosphate + NADPH + H(+) [RHEA:11096]

Pathway: glycerophospholipid metabolism (membrane lipid metabolism) in Paenibacillus beijingensis.
